EMBL GEMs Myxococcus fulvus HW 1: genome-scale metabolic model of Myxococcus fulvus HW 1
Built automatically with CarveMe from the RefSeq genome (Machado et al. 2018, PMID 30192979).

The model has 1640 reactions, 1155 metabolites and 897 genes. Metabolites by compartment: cytosol 830, periplasm 188, extracellular space 137.
The model file names no subsystems; reactions are grouped by the subsystem or pathway that their identifiers have in BiGG, VMH, KEGG or MetaCyc, so a group may be only a fragment of its pathway.

Subsystems (reactions, genes):
- Glycerophospholipid metabolism: 143, 31
- Exchange and demand reactions: 139, 0
- Transport, Inner Membrane: 130, 48
- Cofactor and Prosthetic Group Biosynthesis: 127, 129
- Cell Envelope Biosynthesis: 110, 47
- Nucleotide Salvage Pathway: 99, 70
- Alternate Carbon Metabolism: 82, 76
- Transport, Outer Membrane Porin: 71, 6
- Transport: 52, 48
- Membrane Lipid Metabolism: 50, 35
- Arginine and proline metabolism: 35, 38
- Inorganic Ion Transport and Metabolism: 32, 35
- Murein Recycling: 29, 25
- Reactions with no subsystem: 28, 24
- Transport, Outer Membrane: 25, 5
- Purine and Pyrimidine Biosynthesis: 24, 22
- Transport, extracellular: 23, 18
- Glycolysis / Gluconeogenesis: 22, 32
- Methionine Metabolism: 20, 16
- Tyrosine, Tryptophan, and Phenylalanine Metabolism: 20, 30
- Cysteine Metabolism: 15, 27
- Histidine metabolism: 15, 14
- Lipopolysaccharide Biosynthesis / Recycling: 15, 13
- Membrane Metabolism: 12, 7
- Murein Biosynthesis: 12, 9
- Valine, leucine, and isoleucine metabolism: 11, 5
- Citric Acid Cycle: 11, 15
- Pyruvate metabolism: 11, 13
- Threonine and Lysine Metabolism: 11, 17
- Pentose phosphate pathway: 11, 9
- Nitrogen metabolism: 10, 8
- Oxidative Phosphorylation: 10, 16
- Glycine and Serine Metabolism: 9, 12
- Amino acids and related molecules: 9, 9
- Aromatic Compounds Degradation, B Ketoadipate pathway: 8, 8
- Tyrosine metabolism: 7, 5
- Vitamins and Cofactor Biosynthesis: 7, 5
- Energy Metabolism: 7, 6
- Lipids: 6, 4
- Alanine and Aspartate Metabolism: 6, 11
- Lysine metabolism: 6, 5
- Fatty acid activation: 6, 7
- Folate Metabolism: 6, 7
- Anaplerotic Reactions: 6, 7
- 4 hydroxyphenylacetate catabolism: 5, 4
- Aromatic Compounds Degradation, Toluene Pathway: 5, 3
- Carbohydrates and related molecules: 5, 5
- Pyrimidine metabolism: 5, 4
- Valine, leucine and isoleucine degradation: 5, 4
- Glutamate metabolism: 5, 5
- Butanoate metabolism: 4, 5
- Nucleotides and nucleic acids: 4, 3
- Nucleotide Metabolism: 4, 4
- Amino Acid Metabolism: 4, 4
- Sulfur metabolism: 4, 5
- Methylglyoxal Metabolism: 4, 7
- Fatty Acid Metabolism: 4, 1
- Glyoxylate and dicarboxylate metabolism: 4, 7
- NAD Metabolism: 4, 2
- Fatty Acid Degradation: 3, 6
- TCA cycle: 3, 3
- Glycerolipid metabolism: 3, 7
- Aromatic Compound degradation: 3, 1
- Membrane bioenergetics: 3, 1
- Sterol Biosynthesis: 3, 2
- Fructose and mannose metabolism: 3, 3
- Nucleotides: 2, 3
- Tryptophan metabolism: 2, 3
- Alternate Carbon and Nitrogen source, Amines and Polyamines Metabolism: 2, 2
- Purine metabolism: 2, 2
- Riboflavin metabolism: 2, 3
- Polyprenyl Metabolism: 2, 1
- Galactose metabolism: 2, 0
- Central Metabolism: 2, 3
- Propanoate metabolism: 2, 4
- Biomass and maintenance functions: 2, 3
- Gluconeogenesis: 2, 1
- Respiration: 2, 2
- Glycine, serine, alanine, and threonine metabolism: 2, 1
- Ubiquinone and other terpenoid-quinone biosynthesis: 1, 1
- Benzoate degradation: 1, 2
- Urea cycle and metabolism of amino groups: 1, 2
- Aminosugars metabolism: 1, 0
- Carbohydrate Metabolism: 1, 1
- Coenzymes and prosthetic groups: 1, 1
- Purine metabolism (De novo): 1, 2
- Redox Metabolism: 1, 2
- Glycine, serine and threonine metabolism: 1, 2
- Cellulose Metabolism: 1, 0
- Other Amino Acid Metabolism: 1, 2
- Transport, ABC system: 1, 0
- UTP/CTP de novo Synthesis: 1, 1
- Methane metabolism: 1, 2
- Wood Ljungadhl Pathway: 1, 1
- Glycolysis: 1, 2
- Glyoxylate Metabolism: 1, 1
- Calvin cycle/Pentose phosphate pathway: 1, 1
- Glutathione metabolism: 1, 2
- Terpenoid backbone biosynthesis: 1, 1
- Citrate cycle (TCA cycle): 1, 1
- Channel-type facilitator: 1, 5
- Laminarine Metabolism: 1, 1
- Starch and sucrose metabolism: 1, 2
- Photosynthesis: 1, 1
- Inositol phosphate metabolism: 1, 1
- 1 2 Propanediol Catabolism: 1, 1
- Inositol Metabolism: 1, 1
- Nicotinate and nicotinamide metabolism: 1, 1
- Other: 1, 0
- Aromatic Acid Breakdown: 1, 1
- Vitamin B6 metabolism: 1, 2
- Pyridoxine Metabolism: 1, 1
- Alternate Carbon source: 1, 0
- Secondary transporters: 1, 0
- Glycogen and sucrose metabolism: 1, 1
- Phosphate and sulfur: 1, 2
- Cofactor and Prosthetic Group Metabolism: 1, 7
- ATP-driven transport: 1, 5

Biomass reaction Biomass reaction: 0.000215957 10-Formyltetrahydrofolate + 0.497466 L-Alanine + 0.000215957 S-Adenosyl-L-methionine + 0.286451 L-Arginine + 0.233442 L-Asparagine + 0.233442 L-Aspartate + 52.4155 ATP + 0.00504062 Calcium + 0.00504062 Chloride + 0.000557809 Coenzyme A + 9.68419e-05 Co2+ + 0.129292 CTP + 0.000686609 Cu2+ + 0.0886878 L-Cysteine + 0.0253397 DATP + 0.0261638 DCTP + 0.0261638 DGTP + 0.0253397 DTTP + 0.000215957 Flavin adenine dinucleotide oxidized + 0.00650293 Fe2+ + 0.00756142 Fe3+ + 0.254849 L-Glutamine + 0.254849 L-Glutamate + 0.59329 Glycine + 0.208303 GTP + 47.0666 H2O + 0.0917461 L-Histidine + 0.281354 L-Isoleucine + 0.189029 Potassium + 0.436303 L-Leucine + 0.332324 L-Lysine + 0.148832 L-Methionine + 0.00840103 Magnesium + 0.000215957 5,10-Methylenetetrahydrofolate + 0.000669178 Mn2+ + 9.68419e-05 Menaquinol 8 + 0.00177318 Nicotinamide adenine dinucleotide + 0.000432883 Nicotinamide adenine dinucleotide phosphate + 0.179414 L-Phenylalanine + 0.214074 L-Proline + 0.000215957 Pyridoxal 5'-phosphate + 0.000215957 Riboflavin + 0.208977 L-Serine + 0.004201 Sulfate + 0.000215957 5,6,7,8-Tetrahydrofolate + 0.000215957 Thiamine diphosphate + 0.245675 L-Threonine + 0.0550478 L-Tryptophan + 0.133541 L-Tyrosine + 0.0968419 Undecaprenyl-diphospho-N-acetylmuramoyl-(N-acetylglucosamine)-L-ala-D-glu-meso-2,6-diaminopimeloyl-D-ala-D-ala + 0.139553 UTP + 0.409798 L-Valine + 0.000330231 Zinc => 52.2462 ADP + 52.2462 H+ + 52.242 Phosphate + 0.749462 Diphosphate